RNA degradation - Vibrio lentus
KEGG pathway vle03018
Organism: Vibrio lentus (Prokaryotes > Bacteria > other Gammaproteobacteria > Vibrio)
Projected from a reference pathway through KEGG orthologs, so not all of it need apply to this organism.
Class: Genetic Information Processing > Folding, sorting and degradation

Genes:
- rppH (ISX51_09580): RNA pyrophosphohydrolase [K08311; EC 3.6.1.-]
- rne (ISX51_06455): ribonuclease E [K08300; EC 3.1.26.12]
- rhlB (ISX51_01865): ATP-dependent RNA helicase RhlB [K03732; EC 5.6.2.7]
- eno (ISX51_03815): phosphopyruvate hydratase [K01689; EC 4.2.1.11]
- pnp (ISX51_04405): polyribonucleotide nucleotidyltransferase [K00962; EC 2.7.7.8]
- ISX51_17130: DEAD/DEAH box helicase [K11927; EC 5.6.2.7]
- ISX51_18105: DEAD/DEAH box helicase [K11927; EC 5.6.2.7]
- ISX51_19140: DEAD/DEAH box helicase [K11927; EC 5.6.2.7]
- ISX51_19230: DEAD/DEAH box helicase [K11927; EC 5.6.2.7]
- ISX51_20925: DEAD/DEAH box helicase [K11927; EC 5.6.2.7]
- rnr (ISX51_00105): ribonuclease R [K12573; EC 3.1.13.1]
- ISX51_17220: DEAD/DEAH box helicase [K05592; EC 5.6.2.7]
- recQ (ISX51_01840): ATP-dependent DNA helicase RecQ [K03654; EC 5.6.2.4]
- ISX51_10545: RecQ family ATP-dependent DNA helicase [K03654; EC 5.6.2.4]
- rho (ISX51_01875): transcription termination factor Rho [K03628]
- pfkA (ISX51_02795): 6-phosphofructokinase [K00850; EC 2.7.1.11]
- dnaK (ISX51_10305): molecular chaperone DnaK [K04043]
- groL (ISX51_00330): chaperonin GroEL [K04077; EC 5.6.1.7]
- hfq (ISX51_00145): RNA chaperone Hfq [K03666]
- ppk1 (ISX51_09870): polyphosphate kinase 1 [K00937; EC 2.7.4.1]
- pcnB (ISX51_04150): polynucleotide adenylyltransferase PcnB [K00970; EC 2.7.7.19]
